Thiamine metabolism - Halobacillus mangrovi
KEGG pathway hmn00730
Organism: Halobacillus mangrovi (Prokaryotes > Bacteria > Bacilli > Halobacillus)
Genes are placed on KEGG's reference pathway by orthology. The organism may not use every step.
Class: Metabolism > Metabolism of cofactors and vitamins

Thiamine salvage pathway, HMP/HET => TMP (module M00899, complete in this genome)
1. 5-(2-Hydroxyethyl)-4-methylthiazole => 4-Methyl-5-(2-phosphooxyethyl)thiazole. ATP + 5-(2-Hydroxyethyl)-4-methylthiazole <=> ADP + 4-Methyl-5-(2-phosphooxyethyl)thiazole (R04448, EC 2.7.1.50). Catalysed by hydroxyethylthiazole kinase: HM131_02820.
2. New starting compound: 4-Amino-5-hydroxymethyl-2-methylpyrimidine => 4-Amino-2-methyl-5-(phosphooxymethyl)pyrimidine. ATP + 4-Amino-5-hydroxymethyl-2-methylpyrimidine <=> ADP + 4-Amino-2-methyl-5-(phosphooxymethyl)pyrimidine (R03471, EC 2.7.1.49). Catalysed by hydroxymethylpyrimidine/phosphomethylpyrimidine kinase: HM131_02815.
3. 4-Amino-2-methyl-5-(phosphooxymethyl)pyrimidine => 4-Amino-5-hydroxymethyl-2-methylpyrimidine diphosphate. ATP + 4-Amino-2-methyl-5-(phosphooxymethyl)pyrimidine <=> ADP + 4-Amino-5-hydroxymethyl-2-methylpyrimidine diphosphate (R04509, EC 2.7.4.7). Catalysed by hydroxymethylpyrimidine/phosphomethylpyrimidine kinase: HM131_02815.
4. 4-Amino-5-hydroxymethyl-2-methylpyrimidine diphosphate + 4-Methyl-5-(2-phosphooxyethyl)thiazole => Thiamin monophosphate. 4-Amino-5-hydroxymethyl-2-methylpyrimidine diphosphate + 4-Methyl-5-(2-phosphooxyethyl)thiazole <=> Diphosphate + Thiamin monophosphate (R03223, EC 2.5.1.3). Catalysed by thiamine-phosphate pyrophosphorylase: HM131_02825.

Thiamine biosynthesis, prokaryotes, AIR (+ DXP/glycine) => TMP/TPP (module M00895, partly present)
1. Sulfur-carrier protein => Adenylyl-[sulfur-carrier protein]. Reaction R07459. No gene is listed for this step.
2. Adenylyl-[sulfur-carrier protein] => Thiocarboxy-[sulfur-carrier protein]. [Enzyme]-S-sulfanylcysteine + Adenylyl-[sulfur-carrier protein] + Reduced acceptor <=> AMP + Thiocarboxy-[sulfur-carrier protein] + [Enzyme]-cysteine + Acceptor (R07461, EC 2.8.1.4). Catalysed by tRNA uracil 4-sulfurtransferase: HM131_08035.
3. New starting compound: Glycine => Iminoglycine. Glycine + Oxygen <=> Iminoglycine + Hydrogen peroxide (R07463, EC 1.4.3.19). Catalysed by glycine oxidase: HM131_18585.
4. 1-Deoxy-D-xylulose 5-phosphate + Iminoglycine + Thiocarboxy-[sulfur-carrier protein] => 2-[(2R,5Z)-2-Carboxy-4-methylthiazol-5(2H)-ylidene]ethyl phosphate. 1-Deoxy-D-xylulose 5-phosphate + Iminoglycine + Thiocarboxy-[sulfur-carrier protein] <=> 2-[(2R,5Z)-2-Carboxy-4-methylthiazol-5(2H)-ylidene]ethyl phosphate + Sulfur-carrier protein + 2 H2O (R10247, EC 2.8.1.10). Catalysed by thiazole synthase: HM131_18575.
5. 2-[(2R,5Z)-2-Carboxy-4-methylthiazol-5(2H)-ylidene]ethyl phosphate <=> 2-(2-Carboxy-4-methylthiazol-5-yl)ethyl phosphate (R09977, EC 5.3.99.10). Catalysed by thiazole tautomerase (transcriptional regulator TenI): HM131_18590.
6. New starting compound: Aminoimidazole ribotide => 4-Amino-2-methyl-5-(phosphooxymethyl)pyrimidine. Reaction R03472. No gene is listed for this step.
7. 4-Amino-2-methyl-5-(phosphooxymethyl)pyrimidine => 4-Amino-5-hydroxymethyl-2-methylpyrimidine diphosphate. Reaction R04509 (HM131_02815), as in step 3 of module M00899.
8. 4-Amino-5-hydroxymethyl-2-methylpyrimidine diphosphate + 2-(2-Carboxy-4-methylthiazol-5-yl)ethyl phosphate => Thiamin monophosphate. 4-Amino-5-hydroxymethyl-2-methylpyrimidine diphosphate + 2-(2-Carboxy-4-methylthiazol-5-yl)ethyl phosphate <=> Thiamin monophosphate + Diphosphate + CO2 (R10712, EC 2.5.1.3). Catalysed by thiamine-phosphate pyrophosphorylase: HM131_02825.
9. Thiamin monophosphate => Thiamin diphosphate. ATP + Thiamin monophosphate <=> ADP + Thiamin diphosphate (R00617, EC 2.7.4.16). Catalysed by thiamine-monophosphate kinase: HM131_19165.

Further reactions
  Thiamin monophosphate => Thiamine. Thiamin monophosphate + H2O <=> Thiamine + Orthophosphate (R02135, EC 3.1.3.1). Catalysed by alkaline phosphatase: HM131_02080, HM131_14310, HM131_17375.
  Thiamine => Thiamin diphosphate. ATP + Thiamine <=> AMP + Thiamin diphosphate (R00619, EC 2.7.6.2). Catalysed by thiamine pyrophosphokinase: HM131_12025.
  Thiamin diphosphate => Thiamin triphosphate. Thiamin diphosphate + ADP <=> Thiamin triphosphate + AMP (R11319, EC 2.7.4.3). Catalysed by adenylate kinase: HM131_00325.
  Thiamine => 4-Amino-5-hydroxymethyl-2-methylpyrimidine + 5-(2-Hydroxyethyl)-4-methylthiazole. Thiamine + H2O <=> 4-Amino-5-hydroxymethyl-2-methylpyrimidine + 5-(2-Hydroxyethyl)-4-methylthiazole + H+ (R02133, EC 3.5.99.2). Catalysed by thiaminase (transcriptional activator TenA): HM131_02810, HM131_18560.
  4-Amino-5-aminomethyl-2-methylpyrimidine => 4-Amino-5-hydroxymethyl-2-methylpyrimidine. 4-Amino-5-aminomethyl-2-methylpyrimidine + H2O <=> 4-Amino-5-hydroxymethyl-2-methylpyrimidine + Ammonia (R09993, EC 3.5.99.2). Catalysed by thiaminase (transcriptional activator TenA): HM131_02810, HM131_18560.
  D-Glyceraldehyde 3-phosphate + Pyruvate => 1-Deoxy-D-xylulose 5-phosphate. Pyruvate + D-Glyceraldehyde 3-phosphate <=> 1-Deoxy-D-xylulose 5-phosphate + CO2 (R05636, EC 2.2.1.7). Catalysed by 1-deoxy-D-xylulose-5-phosphate synthase: HM131_09755.
  [Enzyme]-cysteine + L-Cysteine => [Enzyme]-S-sulfanylcysteine. [Enzyme]-cysteine + L-Cysteine <=> [Enzyme]-S-sulfanylcysteine + L-Alanine (R07460, EC 2.8.1.7). Catalysed by cysteine desulfurase: HM131_08030, HM131_08995, HM131_20005.

Other genes on the map
  HM131_12035: ribosome small subunit-dependent GTPase
  HM131_12945: ribosome small subunit-dependent GTPase

Modules complete in this genome
  Thiamine salvage pathway, HMP/HET => TMP (M00899)
